Gut microbiome atlas model msp_1251: Riboflavin metabolism
Organism: unclassified Oscillibacter (metagenomic species pangenome msp_1251)
4 reactions.
The model file names no subsystems; reactions are grouped by the subsystem or pathway that their identifiers have in BiGG, VMH, KEGG or MetaCyc, so a group may be only a fragment of its pathway.

reaction | equation | compartment | EC | gene rule | PMID
rxn05039: pyrimidine phosphatase | H2O + 5-Amino-6--5-phosphoribitylaminouracil => Phosphate + H+ + 4--1-D-Ribitylamino-5-aminouracil | cytosol | 3.1.3.- | - | -
rxn00121: FAD nucleotidohydrolase | AMP + FMN => H2O + FAD | cytosol | 3.6.1.9, 3.6.1.18 | - | -
rxn00391: Riboflavin-5-phosphate phosphohydrolase (acid optimum) | H2O + FMN => Phosphate + H+ + Riboflavin | cytosol | 3.1.3.2 | - | -
rxn00392: ATP:riboflavin 5'-phosphotransferase | ATP + Riboflavin => ADP + FMN | cytosol | 2.7.1.26 | - | -